5-phospho-alpha-D-ribose 1-diphosphate biosynthesis in Bradyrhizobium daqingense

Class: Metabolic intermediate biosynthesis. Proteins placed by automatic annotation (unreviewed entries).

Sub-pathway: 5-phospho-alpha-D-ribose 1-diphosphate from D-ribose 5-phosphate (route I)
Step 1 of 1: ribose-phosphate diphosphokinase (EC 2.7.6.1). Genes: prs (IQ17_06070, A0A562KRL2)
  D-ribose 5-phosphate + ATP = 5-phospho-alpha-D-ribose 1-diphosphate + AMP + H(+) [RHEA:15609]

Sub-pathway: 5-phospho-alpha-D-ribose 1-diphosphate from D-ribose 5-phosphate (route II)
Step 3 of 3: ribose 1,5-bisphosphate phosphokinase (EC 2.7.4.23). Genes: phnN (IQ17_05555, A0A562KUF9)
  alpha-D-ribose 1,5-bisphosphate + ATP = 5-phospho-alpha-D-ribose 1-diphosphate + ADP [RHEA:20109]
